NF-kappa B signaling pathway - Lemur catta (Ring-tailed lemur)
KEGG pathway lcat04064
Organism: Lemur catta (Ring-tailed lemur) (Eukaryotes > Animals > Mammals > Primates)
Projected from a reference pathway through KEGG orthologs, so not all of it need apply to this organism.
Class: Environmental Information Processing > Signal transduction

Nuclear factor-kappa B (NF-kappa B) is the generic name of a family of transcription factors that function as dimers and regulate genes involved in immunity, inflammation and cell survival. There are several pathways leading to NF-kappa B-activation. The canonical pathway is induced by tumour necrosis factor-alpha (TNF-alpha), interleukin-1 (IL-1) or byproducts of bacterial and viral infections. This pathway relies on IKK- mediated IkappaB-alpha phosphorylation on Ser32 and 36, leading to its degradation, which allows the p50/p65 NF-kappa B dimer to enter the nucleus and activate gene transcription. Atypical pathways are IKK-independent and rely on phosphorylation of IkappaB-alpha on Tyr42 or on Ser residues in IkappaB-alpha PEST domain. The non-canonical pathway is triggered by particular members of the TNFR superfamily, such as lymphotoxin-beta (LT-beta) or BAFF. It involves NIK and IKK-alpha-mediated p100 phosphorylation and processing to p52, resulting in nuclear translocation of p52/RelB heterodimers.

[Interactions and regulation (reference wiring, genes placed by orthology)]
- 123637224 [ZAP70] activates LAT by phosphorylation.
- LAT activates PLCG1.
- PRKCQ activates CARD10/CARD11/CARD14 by phosphorylation.
- IL1B activates IL1R1.
- IL1R1 activates the complex of IRAK1/IRAK4 + MYD88 + TRAF6.
- The complex of IRAK1/IRAK4 + MYD88 + TRAF6 activates the complex of TAB1/TAB2 + MAP3K7.
- 123643379 [IGH] group (123643379 [IGH], 123643441 [IGH], 123643449 [IGH], 123643456 [IGH], 123643464 [IGH]) binds SYK.
- BLNK activates PLCG2.
- PRKCB activates CARD10/CARD11/CARD14 by phosphorylation.
- TNF activates TNFRSF1A.
- TNFRSF1A activates the complex of TRAF2/TRAF5 + RIPK1 + TRADD.
- The complex of TRAF2/TRAF5 + RIPK1 + TRADD activates the complex of TAB1/TAB2 + MAP3K7.
- EDA activates EDAR.
- EDAR binds EDARADD.
- EDARADD binds TRAF6.
- TRAF6 activates the complex of TAB1/TAB2 + MAP3K7.
- EDA activates EDA2R.
- EDA2R binds the complex of TRAF3 + TRAF6.
- The complex of TRAF3 + TRAF6 activates the complex of TAB1/TAB2 + MAP3K7.
- BIRC2/BIRC3 ubiquitinates RIPK1.
- CYLD inhibits TRAF6.
- MAP3K7 activates IKBKB by phosphorylation.
- IKBKB phosphorylates NFKBIA.
- NFKBIA dissociates from the complex of NFKB1 + RELA.
- The complex of NFKB1 + RELA induces expression of BIRC2/BIRC3, XIAP, BCL2L1, BCL2, GADD45B/GADD45A/GADD45G, TRAF1/TRAF2, BCL2A1, NFKB2, CXCL8, IL1B, TNF, TNFAIP3, NFKBIA, PTGS2, 123620359 [CCL4], 123624110 [CXCL1_2_3]/123624714 [CXCL1_2_3]/123624715 [CXCL1_2_3] and VCAM1.
- NFKB1 induces expression of CFLAR.
- CD14 activates TLR4.
- TLR4 activates the complex of TIRAP + MYD88 and the complex of TICAM2 + TICAM1.
- The complex of TICAM2 + TICAM1 activates the complex of RIPK1 + TRAF6.
- The complex of RIPK1 + TRAF6 activates the complex of TAB1/TAB2 + MAP3K7.
- The complex of TIRAP + MYD88 activates the complex of IRAK1/IRAK4 + TRAF6.
- The complex of IRAK1/IRAK4 + TRAF6 activates the complex of TAB1/TAB2 + MAP3K7.
- TRIM25/123621205 [TRIM25] ubiquitinates RIGI.
- RIGI activates TRAF2/TRAF6.
- TRAF2/TRAF6 activates the complex of TAB1/TAB2 + MAP3K7.
- PPP1R13L inhibits RELA.
- CD40LG activates CD40.
- CD40 binds TRAF6 and the complex of TRAF2 + TRAF3.
- The complex of TRAF2 + TRAF3 activates MAP3K14.
- MAP3K14 activates CHUK by phosphorylation.
- CHUK activates NFKB2 by phosphorylation.
- BIRC2/BIRC3 ubiquitinates TRAF3.
- CSNK2A1/CSNK2A2/CSNK2B phosphorylates NFKBIA.
- NFKBIA dissociates from the complex of NFKB1 + RELA.
- The complex of NFKB1 + RELA induces expression of BCL2L1 and BCL2A1.
- NFKBIA dissociates from the complex of NFKB1 + RELA.
- The complex of NFKB1 + RELA induces expression of PLAU and BCL2L1.
- TNFSF11 activates TNFRSF11A.
- TNFRSF11A binds the complex of TRAF6 + TRAF2.
- The complex of TRAF6 + TRAF2 activates MAP3K14 and the complex of TAB1/TAB2 + MAP3K7.
- The complex of LTA + LTB activates LTBR.
- LTBR binds the complex of TRAF2 + TRAF5 and the complex of TRAF2 + TRAF3.
- The complex of TRAF2 + TRAF5 activates MAP3K14.
- MAP3K14 activates the complex of TAB1/TAB2 + MAP3K7.
- The complex of TRAF2 + TRAF3 activates MAP3K14.
- TNFSF14 activates LTBR.
- TNFSF13B activates TNFRSF13C.
- TNFRSF13C binds the complex of TRAF2 + TRAF3.
- The complex of TRAF2 + TRAF3 activates MAP3K14.
- EDA2R binds the complex of TRAF3 + TRAF6.
- The complex of TRAF3 + TRAF6 activates MAP3K14.
- The complex of RELB + NFKB2 induces expression of 123620188 [CCL13]/123650820 [CCL13], CCL19, CCL21, CXCL12, TNFSF13B and ICAM1.

[Genes]
- PLCG1 (123622735): 1-phosphatidylinositol 4,5-bisphosphate phosphodiesterase gamma-1 isoform X1 [K01116; EC 3.1.4.11]
- PLAU (123650284): urokinase-type plasminogen activator [K01348; EC 3.4.21.73]
- BCL2 (123621883): apoptosis regulator Bcl-2 [K02161]
- BCL2A1 (123644801): bcl-2-related protein A1 [K02162]
- NFKB1 (123627206): nuclear factor NF-kappa-B p105 subunit isoform X1 [K02580]
- RIPK1 (123638176): receptor-interacting serine/threonine-protein kinase 1 isoform X1 [K02861; EC 2.7.11.1]
- CSNK2A1 (123622878): casein kinase II subunit alpha [K03097; EC 2.7.11.1]
- CSNK2A2 (123625262): casein kinase II subunit alpha' isoform X1 [K03097; EC 2.7.11.1]
- CSNK2B (123631736): casein kinase II subunit beta [K03115]
- TNF (123631724): tumor necrosis factor [K03156]
- LTB (123631722): lymphotoxin beta (TNF superfamily, member 3) [K03157]
- TNFRSF1A (123640135): tumor necrosis factor receptor superfamily member 1A [K03158]
- LTBR (123640133): tumor necrosis factor receptor superfamily member 3 isoform X1 [K03159]
- CD40 (123622328): tumor necrosis factor receptor superfamily member 5 isoform X1 [K03160]
- CD40LG (123628863): CD40 ligand [K03161]
- TRADD (123625188): tumor necrosis factor receptor type 1-associated DEATH domain protein isoform X1 [K03171]
- TRAF1 (123646265): TNF receptor-associated factor 1 [K03172]
- TRAF2 (123645603): TNF receptor-associated factor 2 isoform X1 [K03173; EC 2.3.2.27]
- TRAF3 (123644162): TNF receptor-associated factor 3 isoform X1 [K03174]
- TRAF6 (123642600): TNF receptor-associated factor 6 [K03175; EC 2.3.2.27]
- IL1R1 (123637267): interleukin-1 receptor type 1 [K04386]
- CD14 (123637863): monocyte differentiation antigen CD14 [K04391]
- GADD45B (123633177): growth arrest and DNA damage-inducible protein GADD45 beta isoform X1 [K04402]
- GADD45A (123635537): growth arrest and DNA damage-inducible protein GADD45 alpha [K04402]
- GADD45G (123645865): growth arrest and DNA damage-inducible protein GADD45 gamma [K04402]
- TAB1 (123640344): TGF-beta-activated kinase 1 and MAP3K7-binding protein 1 [K04403]
- TAB2 (123633357): TGF-beta-activated kinase 1 and MAP3K7-binding protein 2 [K04404]
- MAP3K7 (123633076): mitogen-activated protein kinase kinase kinase 7 isoform X1 [K04427; EC 2.7.11.25]
- MAP3K14 (123621038): mitogen-activated protein kinase kinase kinase 14 isoform X1 [K04466; EC 2.7.11.25]
- CHUK (123650134): inhibitor of nuclear factor kappa-B kinase subunit alpha isoform X1 [K04467; EC 2.7.11.10]
- NFKB2 (123650084): nuclear factor NF-kappa-B p100 subunit isoform X1 [K04469]
- IL1B (123637166): interleukin-1 beta [K04519]
- BCL2L1 (123622846): bcl-2-like protein 1 [K04570]
- CFLAR (123643897): CASP8 and FADD-like apoptosis regulator isoform X1 [K04724]
- XIAP (123628616): E3 ubiquitin-protein ligase XIAP [K04725; EC 2.3.2.27]
- ATM (123641731): serine-protein kinase ATM [K04728; EC 2.7.11.1]
- MYD88 (123627174): myeloid differentiation primary response protein MyD88 [K04729]
- IRAK1 (123628474): interleukin-1 receptor-associated kinase 1 [K04730; EC 2.7.11.1]
- IRAK4 (123639836): interleukin-1 receptor-associated kinase 4 isoform X1 [K04733; EC 2.7.11.1]
- NFKBIA (123650127): NF-kappa-B inhibitor alpha [K04734]
- RELA (123641353): transcription factor p65 isoform X1 [K04735]
- TNFRSF11A (123621731): tumor necrosis factor receptor superfamily member 11A [K05147]
- TNFRSF13C (123640292): tumor necrosis factor receptor superfamily member 13C [K05151]
- EDAR (123637300): tumor necrosis factor receptor superfamily member EDAR [K05162]
- EDA2R (123628519): tumor necrosis factor receptor superfamily member 27 [K05163]
- LBP (123622343): lipopolysaccharide-binding protein isoform X1 [K05399]
- LY96 (123644928): lymphocyte antigen 96 isoform X1 [K05400]
- TIRAP (123641582): toll-interleukin 1 receptor (TIR) domain-containing adaptor protein [K05403]
- TICAM2 (123648638): TIR domain-containing adapter molecule 2 [K05409]
- LTA (123631723): lymphotoxin-alpha [K05468]
- TNFSF11 (123648860): tumor necrosis factor ligand superfamily member 11 [K05473]
- TNFSF13B (123649122): tumor necrosis factor ligand superfamily member 13B [K05476]
- TNFSF14 (123635937): tumor necrosis factor ligand superfamily member 14 [K05477]
- EDA (123628417): ectodysplasin-A [K05480]
- 123624110: C-X-C motif chemokine 1/2/3 [K05505]
- 123624714: C-X-C motif chemokine 1/2/3 [K05505]
- 123624715: C-X-C motif chemokine 1/2/3 [K05505]
- CCL19 (123646186): C-C motif chemokine 19 [K05512]
- TICAM1 (123636728): TIR domain-containing adapter molecule 1 [K05842]
- LYN (123644610): tyrosine-protein kinase Lyn isoform X1 [K05854; EC 2.7.10.2]
- SYK (123646461): tyrosine-protein kinase SYK isoform X1 [K05855; EC 2.7.10.2]
- LCK (123635834): tyrosine-protein kinase Lck isoform X1 [K05856; EC 2.7.10.2]
- PLCG2 (123625473): 1-phosphatidylinositol 4,5-bisphosphate phosphodiesterase gamma-2 [K05859; EC 3.1.4.11]
- ICAM1 (123634153): intercellular adhesion molecule 1 [K06490]
- VCAM1 (123635347): vascular cell adhesion protein 1 isoform X1 [K06527]
- 123643379: LOW QUALITY PROTEIN: uncharacterized protein LOC123643379 [K06856]
- 123643441: immunoglobulin gamma-1 heavy chain-like [K06856]
- 123643449: immunoglobulin delta heavy chain-like [K06856]
- 123643456: immunoglobulin epsilon heavy chain-like [K06856]
- 123643464: uncharacterized protein LOC123643464 [K06856]
- IKBKB (123626609): inhibitor of nuclear factor kappa-B kinase subunit beta isoform X1 [K07209; EC 2.7.11.10]
- IKBKG (123628501): NF-kappa-B essential modulator isoform X1 [K07210]
- 123637224: tyrosine-protein kinase ZAP-70 [K07360; EC 2.7.10.2]
- LAT (123632516): LOW QUALITY PROTEIN: linker for activation of T-cells family member 1 [K07362]
- CARD11 (123631511): caspase recruitment domain-containing protein 11 isoform X1 [K07367]
- BCL10 (123635459): B-cell lymphoma/leukemia 10 [K07368]
- MALT1 (123621595): mucosa-associated lymphoid tissue lymphoma translocation protein 1 isoform X1 [K07369; EC 3.4.22.-]
- BLNK (123649775): B-cell linker protein isoform X1 [K07371]
- CYLD (123625491): ubiquitin carboxyl-terminal hydrolase CYLD isoform X1 [K08601; EC 3.4.19.12]
- RELB (123623971): transcription factor RelB isoform X1 [K09253]
- TRAF5 (123627059): TNF receptor-associated factor 5 isoform X1 [K09849]
- CXCL8 (123624520): interleukin-8 [K10030]
- CXCL12 (123649875): stromal cell-derived factor 1 isoform X1 [K10031]
- PIDD1 (123642950): LOW QUALITY PROTEIN: p53-induced death domain-containing protein 1 [K10130]
- TLR4 (123646094): toll-like receptor 4 [K10160]
- UBE2I (123631439): SUMO-conjugating enzyme UBC9 [K10577]
- TRIM25 (123620452): E3 ubiquitin/ISG15 ligase TRIM25 [K10652; EC 2.3.2.27]
- 123621205: E3 ubiquitin/ISG15 ligase TRIM25-like [K10652; EC 2.3.2.27]
- TNFAIP3 (123633309): tumor necrosis factor alpha-induced protein 3 [K11859; EC 3.4.19.12]
- PTGS2 (123626853): prostaglandin G/H synthase 2 [K11987; EC 1.14.99.1]
- RIGI (123646234): antiviral innate immune response receptor RIG-I [K12646; EC 5.6.2.6]
- 123620359: C-C motif chemokine 4 [K12964]
- BIRC2 (123641896): baculoviral IAP repeat-containing protein 2 [K16060]
- BIRC3 (123641897): baculoviral IAP repeat-containing protein 3 [K16060]
- CCL21 (123646184): C-C motif chemokine 21 [K16062]
- PIAS4 (123633827): E3 SUMO-protein ligase PIAS4 [K16065; EC 2.3.2.27]
- ERC1 (123640196): ELKS/Rab6-interacting/CAST family member 1 isoform X1 [K16072]
- 123620188: C-C motif chemokine 13 [K16595]
- 123650820: C-C motif chemokine 13 [K16595]
- PRKCQ (123626955): protein kinase C theta type isoform X1 [K18052; EC 2.7.11.13]
- PRKCB (123632490): protein kinase C beta type isoform X1 [K19662; EC 2.7.11.13]
- CARD10 (123639287): caspase recruitment domain-containing protein 10 [K20912]
- CARD14 (123620503): caspase recruitment domain-containing protein 14 [K20913]
- EDARADD (123627590): ectodysplasin-A receptor-associated adapter protein [K23324]
- PARP1 (123627536): poly [ADP-ribose] polymerase 1 [K24070; EC 2.4.2.30]
- PPP1R13L (123623957): RelA-associated inhibitor [K27356]
